Organism: Bacteroides sp. D22
Category: Metabolite Pathway / Metabolic
Propagated by homology from SMP0002107

Genes in the diagram:
HMPREF0106_00694, rbsK, hisB, HMPREF0106_03351

Compounds and other labels in the diagram:
Adenosine diphosphate; Adenosine triphosphate; ADP-D-Glycero-D-manno-heptose; ADP-L-glycero-β-D-manno-heptose; D-glycero-D-manno-heptose 7-phosphate; D-glycero-β-D-manno-heptose 1,7-bisphosphate; D-glycero-β-D-manno-heptose 1-phosphate; D-Sedoheptulose 7-phosphate; diphosphate; Hydrogen Ion; Lipopolysaccharide; Phosphate; Water

Summary:
ADP-L-glycero-β-D-manno-heptose is a precursor for the inner core lipopolysaccharide (LPS), which is the outer membrane of Gram-negative bacteria. LPS is consisted of lipid A, a core oligosaccharide, and an O-specific polysaccharide (O antigen). This biosynthesis pathway starts with catalyzation of D-sedoheptulose 7-phosphate that produced from pentose phosphate pathway to form D-glycero-D-manno-heptose 7-phosphate by lysophospholipid acyltransferase. D-glycero-D-manno-heptose 7-phosphate later undergoes catalyze to form D-glycero-β-D-manno-heptose 1,7-bisphosphate by fused heptose 7-phosphate kinase (also known as heptose 1-phosphate adenyltransferase) that powered by ATP. D-glycero-β-D-manno-heptose 1,7-bisphosphate will go through hydrolysis by D,D-heptose 1,7-bisphosphate phosphatase to form D-glycero-β-D-manno-heptose 1-phosphate and a phosphate. D-glycero-β-D-manno-heptose 1-phosphate will form ADP-D-Glycero-D-manno-heptose and diphosphate, and eventually ADP-D-Glycero-D-manno-heptose will be biotransformed to ADP-L-glycero-β-D-manno-heptose as the end product of this pathway by ADP-L-glycero-D-mannoheptose-6-epimerase.

Pathway: ADP-L-glycero-beta-D-manno-heptose Biosynthesis (SMP0487099)